One subsystem of Lelliottia_amnigena_S37_bc37_testmultiplegenomes (TheMEMOLab/SalmonMicrobialGenomeAtlas_SMGA), a genome-scale metabolic model of Lelliottia amnigena: 7 reactions and 20 genes.

- Acetyl-CoA + L-glutamate -> N-acetyl-L-glutamate(2-) + CoA + H+ in the cytosol. N-acetylglutamate synthase (EC 2.3.1.1), encoded by Lelliottia_amnigena_S37_bc37__testmultiplegenomes.RAST.CDS.5750 or (Lelliottia_amnigena_S37_bc37__testmultiplegenomes.RAST.CDS.3598 or Lelliottia_amnigena_S37_bc37__testmultiplegenomes.RAST.CDS.3842 or Lelliottia_amnigena_S37_bc37__testmultiplegenomes.RAST.CDS.3597 or Lelliottia_amnigena_S37_bc37__testmultiplegenomes.RAST.CDS.2094 or Lelliottia_amnigena_S37_bc37__testmultiplegenomes.RAST.CDS.2095 or Lelliottia_amnigena_S37_bc37__testmultiplegenomes.RAST.CDS.3605 or Lelliottia_amnigena_S37_bc37__testmultiplegenomes.RAST.CDS.5780 or Lelliottia_amnigena_S37_bc37__testmultiplegenomes.RAST.CDS.4911 or Lelliottia_amnigena_S37_bc37__testmultiplegenomes.RAST.CDS.4892).
- N(2)-acetyl-L-ornithine + H2O <-> Acetate + Ornithine in the cytosol. Acetylornithine deacetylase, reversible, encoded by Lelliottia_amnigena_S37_bc37__testmultiplegenomes.RAST.CDS.1874.
- Carbamoyl phosphate + Ornithine <-> L-citrulline + H+ + phosphate in the cytosol. ornithine carbamoyltransferase (EC 2.1.3.3), encoded by Lelliottia_amnigena_S37_bc37__testmultiplegenomes.RAST.CDS.1016 or Lelliottia_amnigena_S37_bc37__testmultiplegenomes.RAST.CDS.1010.
- H+ + Ornithine -> CO2 + Putrescine in the cytosol. Ornithine Decarboxylase (EC 4.1.1.17), encoded by Lelliottia_amnigena_S37_bc37__testmultiplegenomes.RAST.CDS.5905 or Lelliottia_amnigena_S37_bc37__testmultiplegenomes.RAST.CDS.5906 or Lelliottia_amnigena_S37_bc37__testmultiplegenomes.RAST.CDS.6229 or Lelliottia_amnigena_S37_bc37__testmultiplegenomes.RAST.CDS.6230.
- S-Adenosylmethioninamine + Putrescine -> 5-Methylthioadenosine + H+ + Spermidine in the cytosol. Spermidine Synthase (EC 2.5.1.16), encoded by Lelliottia_amnigena_S37_bc37__testmultiplegenomes.RAST.CDS.654 or Lelliottia_amnigena_S37_bc37__testmultiplegenomes.RAST.CDS.653.
- 2-acetamido-5-oxopentanoate + NADP+ + phosphate <-> N-acetyl-L-gamma-glutamyl phosphate(3-) + H+ + NADPH in the cytosol. N-acetyl-g-glutamyl-phosphate reductase (EC 1.2.1.38), encoded by Lelliottia_amnigena_S37_bc37__testmultiplegenomes.RAST.CDS.1875.
- L-Glutamate 5-semialdehyde -> 1-Pyrroline-5-carboxylate + H2O + H+ in the cytosol. L-Glutamate 5-Semialdehyde Dehydratase (Spontaneous), no gene assigned.

Genes: Lelliottia_amnigena_S37_bc37__testmultiplegenomes.RAST.CDS.5750, Lelliottia_amnigena_S37_bc37__testmultiplegenomes.RAST.CDS.3598, Lelliottia_amnigena_S37_bc37__testmultiplegenomes.RAST.CDS.3842, Lelliottia_amnigena_S37_bc37__testmultiplegenomes.RAST.CDS.3597, Lelliottia_amnigena_S37_bc37__testmultiplegenomes.RAST.CDS.2094, Lelliottia_amnigena_S37_bc37__testmultiplegenomes.RAST.CDS.2095, Lelliottia_amnigena_S37_bc37__testmultiplegenomes.RAST.CDS.3605, Lelliottia_amnigena_S37_bc37__testmultiplegenomes.RAST.CDS.5780, Lelliottia_amnigena_S37_bc37__testmultiplegenomes.RAST.CDS.4911, Lelliottia_amnigena_S37_bc37__testmultiplegenomes.RAST.CDS.4892, Lelliottia_amnigena_S37_bc37__testmultiplegenomes.RAST.CDS.1874, Lelliottia_amnigena_S37_bc37__testmultiplegenomes.RAST.CDS.1875, Lelliottia_amnigena_S37_bc37__testmultiplegenomes.RAST.CDS.1016, Lelliottia_amnigena_S37_bc37__testmultiplegenomes.RAST.CDS.1010, Lelliottia_amnigena_S37_bc37__testmultiplegenomes.RAST.CDS.5905, Lelliottia_amnigena_S37_bc37__testmultiplegenomes.RAST.CDS.5906, Lelliottia_amnigena_S37_bc37__testmultiplegenomes.RAST.CDS.6229, Lelliottia_amnigena_S37_bc37__testmultiplegenomes.RAST.CDS.6230, Lelliottia_amnigena_S37_bc37__testmultiplegenomes.RAST.CDS.654, Lelliottia_amnigena_S37_bc37__testmultiplegenomes.RAST.CDS.653

Subsystem: Urea cycle